Pyruvate metabolism - Actinomyces timonensis
KEGG pathway atin00620
Organism: Actinomyces timonensis (Prokaryotes > Bacteria > Actinomycetota > Actinomyces)
The steps and any description are KEGG's general ones. This genome's genes are matched to them by orthology.
Only part of this genome's gene assignments is listed here.
Class: Metabolism > Carbohydrate metabolism

[Reactions]
* Enzyme N6-(dihydrolipoyl)lysine <=> Enzyme N6-(lipoyl)lysine. Enzyme N6-(dihydrolipoyl)lysine + NAD+ <=> Enzyme N6-(lipoyl)lysine + NADH + H+ (R07618, EC 1.8.1.4). Catalysed by dihydrolipoyl dehydrogenase: lpdA (ABXS69_06635).
* Phosphoenolpyruvate => Pyruvate. ATP + Pyruvate <=> ADP + Phosphoenolpyruvate (R00200, EC 2.7.1.40). Catalysed by pyruvate kinase: pyk (ABXS69_05760).
* Phosphoenolpyruvate => Pyruvate. Nucleoside triphosphate + Pyruvate <=> NDP + Phosphoenolpyruvate (R02320, EC 2.7.1.40). Catalysed by pyruvate kinase: pyk.
* (S)-Malate <=> Fumarate. (S)-Malate <=> Fumarate + H2O (R01082, EC 4.2.1.2). Catalysed by fumarate hydratase, class II: fumC (ABXS69_04370).
